RNA processing > ribonuclease activities > RNA-dependent RNase P complex > component POP1
Punica granatum, MapMan bin assignment (PLAZA 5.0)

Identifier: 16.6.3.1
Parent bin: RNA processing > ribonuclease activities > RNA-dependent RNase P complex

Genes assigned to this bin (2):
- PGR044G1293
- PGR132G0005
